# Glycosaminoglycan degradation - Montipora capricornis (leaf plate montipora)
KEGG pathway mcaz00531
Organism: Montipora capricornis (leaf plate montipora) (Eukaryotes > Animals > other Eumetazoa > Cnidarians)
Genes are placed on KEGG's reference pathway by orthology. The organism may not use every step.
Only part of this genome's gene assignments is listed here.
Class: Metabolism > Glycan biosynthesis and metabolism

[Heparan sulfate degradation (module M00078, complete in this genome)]
1. Heparan sulfate <=> (GlcA)2 (GlcN)1 (GlcNAc)1 (LIdoA)1 (S)4. Reaction R07811.
2. (GlcA)2 (GlcN)1 (GlcNAc)1 (LIdoA)1 (S)4 => (GlcA)2 (GlcN)1 (GlcNAc)1 (LIdoA)1 (S)3. G13034 + H2O <=> G13035 + Sulfate (R07812, EC 3.1.6.13). Catalysed by iduronate 2-sulfatase: 138015943.
3. (GlcA)2 (GlcN)1 (GlcNAc)1 (LIdoA)1 (S)3 => (GlcA)2 (GlcN)1 (GlcNAc)1 (S)3. G13035 + H2O <=> G13036 + L-Iduronic acid (R07813, EC 3.2.1.76). Catalysed by L-iduronidase: 138060543.
4. (GlcA)2 (GlcN)1 (GlcNAc)1 (S)3 => (GlcA)2 (GlcN)1 (GlcNAc)1 (S)2. G13036 + H2O <=> G13037 + Sulfate (R07814, EC 3.10.1.1). Catalysed by N-sulfoglucosamine sulfohydrolase: 138024576.
5. (GlcA)2 (GlcN)1 (GlcNAc)1 (S)2 => (GlcA)2 (GlcNAc)2 (S)2. Acetyl-CoA + G13037 <=> CoA + G13038 (R07815, EC 2.3.1.78). Catalysed by heparan-alpha-glucosaminide N-acetyltransferase: 138023311.
6. (GlcA)2 (GlcNAc)2 (S)2 => (GlcA)2 (GlcNAc)1 (S)2. G13038 + H2O <=> G13039 + N-Acetyl-D-glucosamine (R07816, EC 3.2.1.50). Catalysed by alpha-N-acetylglucosaminidase: 138022380.
7. (GlcA)2 (GlcNAc)1 (S)2 => (GlcA)2 (GlcNAc)1 (S)1. Reaction R07817.
8. (GlcA)2 (GlcNAc)1 (S)1 => (GlcA)1 (GlcNAc)1 (S)1. G13040 + H2O <=> G09660 + D-Glucuronate (R07818, EC 3.2.1.31). Catalysed by beta-glucuronidase: 138046750, 138046926, 138046927.
9. (GlcA)1 (GlcNAc)1 (S)1 => (GlcA)1 (GlcNAc)1. G09660 + H2O <=> G02632 + Sulfate (R07819, EC 3.1.6.14). Catalysed by N-acetylglucosamine-6-sulfatase: 138015591.

[Keratan sulfate degradation (module M00079, complete in this genome)]
1. Keratan sulfate => (Gal)2 (GlcNAc)2 (S)3. Reaction R07805.
2. (Gal)2 (GlcNAc)2 (S)3 => (Gal)2 (GlcNAc)2 (S)2. G01945 + H2O <=> G01977 + Sulfate (R07806, EC 3.1.6.4). Catalysed by N-acetylgalactosamine-6-sulfatase: 138021950.
3. (Gal)2 (GlcNAc)2 (S)2 => (Gal)1 (GlcNAc)2 (S)2. G01977 + H2O <=> G13073 + D-Galactose (R07807, EC 3.2.1.23). Catalysed by beta-galactosidase: 138015771, 138037149.
4. (Gal)1 (GlcNAc)2 (S)2 => (Gal)1 (GlcNAc)2 (S)1. G13073 + H2O <=> G13074 + Sulfate (R07808, EC 3.1.6.14). Catalysed by N-acetylglucosamine-6-sulfatase: 138015591.
5. (Gal)1 (GlcNAc)2 (S)1 => (Gal)1 (GlcNAc)1 (S)1. G13074 + H2O <=> G01391 + N-Acetyl-D-glucosamine (R07809, EC 3.2.1.52). Catalysed by hexosaminidase: 138019852, 138032501.
  Alternative to steps 4-5: (Gal)1 (GlcNAc)2 (S)2 => (Gal)1 (GlcNAc)1 (S)1. G13073 + H2O <=> G01391 + N-Acetyl-D-glucosamine 6-sulfate (R07810, EC 3.2.1.52). Catalysed by hexosaminidase: 138019852, 138032501.

[Dermatan sulfate degradation (module M00076, partly present)]
1. Dermatan sulfate => (GalNAc)2 (GlcA)1 (LIdoA)1 (S)3. Reaction R07820.
2. (GalNAc)2 (GlcA)1 (LIdoA)1 (S)3 => (GalNAc)2 (GlcA)1 (LIdoA)1 (S)2. G13041 + H2O <=> G13042 + Sulfate (R07821, EC 3.1.6.13). Catalysed by iduronate 2-sulfatase: 138015943.
3. (GalNAc)2 (GlcA)1 (LIdoA)1 (S)2 => (GalNAc)2 (GlcA)1 (S)2. G13042 + H2O <=> G12336 + L-Iduronic acid (R07822, EC 3.2.1.76). Catalysed by L-iduronidase: 138060543.
4. (GalNAc)2 (GlcA)1 (S)2 => (GalNAc)2 (GlcA)1 (S)1. G12336 + H2O <=> G13043 + Sulfate (R07823, EC 3.1.6.12). Catalysed by arylsulfatase B: 138014521.
5. (GalNAc)2 (GlcA)1 (S)1 => DWA-2. Reaction R07824.

[Further reactions]
  (GlcA)2 (GlcNAc)2 => (GlcA)1 (GlcNAc)2. G00526 + H2O <=> G00711 + D-Glucuronate (R10830, EC 3.2.1.31). Catalysed by beta-glucuronidase: 138046750, 138046926, 138046927.

[Modules complete in this genome]
  Heparan sulfate degradation (M00078)
  Keratan sulfate degradation (M00079)
